A KEGG organism pathway
Organism: Syntrophomonas wolfei (Prokaryotes > Bacteria > Clostridia > Syntrophomonas)
Genes are placed on KEGG's reference pathway by orthology. The organism may not use every step.

## Reaction sequence 1
1) L-Glutamine => Carbamoyl phosphate. 2 ATP + L-Glutamine + HCO3- + H2O <=> 2 ADP + Orthophosphate + L-Glutamate + Carbamoyl phosphate (R00575, EC 6.3.5.5). Catalysed by carbamoyl-phosphate synthase large subunit: Swol_1281; carbamoyl-phosphate synthase small subunit: Swol_1282.
2) Carbamoyl phosphate => N-Carbamoyl-L-aspartate. Carbamoyl phosphate + L-Aspartate <=> Orthophosphate + N-Carbamoyl-L-aspartate (R01397, EC 2.1.3.2). Catalysed by aspartate carbamoyltransferase catalytic subunit: Swol_1284.
3) N-Carbamoyl-L-aspartate <=> (S)-Dihydroorotate. (S)-Dihydroorotate + H2O <=> N-Carbamoyl-L-aspartate (R01993, EC 3.5.2.3). Catalysed by dihydroorotase: Swol_1283.
4) (S)-Dihydroorotate <=> Orotate. (S)-Dihydroorotate + NAD+ <=> Orotate + H+ + NADH (R01869, EC 1.3.1.14). Catalysed by dihydroorotate dehydrogenase electron transfer subunit: Swol_1280; dihydroorotate dehydrogenase (NAD+) catalytic subunit: Swol_1279.
5) Orotate + 5-Phospho-alpha-D-ribose 1-diphosphate <=> Orotidine 5'-phosphate. Orotidine 5'-phosphate + Diphosphate <=> Orotate + 5-Phospho-alpha-D-ribose 1-diphosphate (R01870, EC 2.4.2.10). Catalysed by orotate phosphoribosyltransferase: Swol_1277.
6) Orotidine 5'-phosphate => UMP. Orotidine 5'-phosphate <=> UMP + CO2 (R00965, EC 4.1.1.23). Catalysed by orotidine-5'-phosphate decarboxylase: Swol_1278.

## Reaction sequence 2 (genes listed for only part of it)
1) UMP <=> UDP. ATP + UMP <=> ADP + UDP (R00158, EC 2.7.4.22). Catalysed by uridylate kinase: Swol_0884.
2) UDP <=> UTP. Reaction R00156. No gene is listed for this step.
3) UTP => CTP. ATP + UTP + Ammonia <=> ADP + Orthophosphate + CTP (R00571, EC 6.3.4.2). Catalysed by CTP synthase: Swol_2418. Alternatively: ATP + UTP + L-Glutamine + H2O <=> ADP + Orthophosphate + CTP + L-Glutamate (R00573, EC 6.3.4.2). Catalysed by CTP synthase: Swol_2418.
4) CTP <=> CDP. Reaction R00570. No gene is listed for this step.

## Reaction sequence 3 (genes listed for only part of it)
1) UDP => dUDP. Reaction R02018. No gene is listed for this step.
2) dUDP <=> dUTP. Reaction R02331. No gene is listed for this step.
3) dUTP => dUMP. dUTP + H2O <=> dUMP + Diphosphate (R02100, EC 3.6.1.23). Catalysed by dUTP diphosphatase: Swol_0911, Swol_1907.
4) dUMP => dTMP. 5,10-Methylenetetrahydrofolate + dUMP + NADPH + H+ <=> Tetrahydrofolate + dTMP + NADP+ (R06613, EC 2.1.1.148). Catalysed by thymidylate synthase (FAD): Swol_2353.
5) dTMP => dTDP. ATP + dTMP <=> ADP + dTDP (R02094, EC 2.7.4.9). Catalysed by dTMP kinase: Swol_0040.
6) dTDP <=> dTTP. Reaction R02093. No gene is listed for this step.

## Further reactions
* Uracil => UMP. UMP + Diphosphate <=> Uracil + 5-Phospho-alpha-D-ribose 1-diphosphate (R00966, EC 2.4.2.9). Catalysed by pyrimidine operon attenuation protein / uracil phosphoribosyltransferase: Swol_1285.
* UMP => Uridine. UMP + H2O <=> Uridine + Orthophosphate (R00963, EC 3.1.3.5). Catalysed by 5'/3'-nucleotidase: Swol_1150.
* Uridine => UMP. ATP + Uridine <=> ADP + UMP (R00964, EC 2.7.1.48). Catalysed by uridine kinase: Swol_1101.
* Uridine => UMP. UTP + Uridine <=> UDP + UMP (R00967). Catalysed by uridine kinase: Swol_1101.
* Uridine => UMP. GTP + Uridine <=> GDP + UMP (R00968, EC 2.7.1.48). Catalysed by uridine kinase: Swol_1101.
* Uridine => UMP. ITP + Uridine <=> IDP + UMP (R00970). Catalysed by uridine kinase: Swol_1101.
* Uridine <=> Uracil. Uridine + Orthophosphate <=> Uracil + alpha-D-Ribose 1-phosphate (R01876, EC 2.4.2.2). Catalysed by pyrimidine-nucleoside phosphorylase: Swol_0609.
* Uridine => UMP. dGTP + Uridine <=> dGDP + UMP (R01880). Catalysed by uridine kinase: Swol_1101.
* Uridine => UMP. dTTP + Uridine <=> dTDP + UMP (R02097). Catalysed by uridine kinase: Swol_1101.
* Uridine => UMP. dCTP + Uridine <=> dCDP + UMP (R02327). Catalysed by uridine kinase: Swol_1101.
* Uridine => UMP. dUTP + Uridine <=> dUDP + UMP (R02332). Catalysed by uridine kinase: Swol_1101.
* dUMP => dUDP. ATP + dUMP <=> ADP + dUDP (R02098, EC 2.7.4.9). Catalysed by dTMP kinase: Swol_0040.
* dUMP => Deoxyuridine. dUMP + H2O <=> Deoxyuridine + Orthophosphate (R02102, EC 3.1.3.5). Catalysed by 5'/3'-nucleotidase: Swol_1150.
* Deoxyuridine => dUMP. ATP + Deoxyuridine <=> ADP + dUMP (R02099, EC 2.7.1.21). Catalysed by thymidine kinase: Swol_1112.
* Deoxyuridine <=> Uracil. Deoxyuridine + Orthophosphate <=> Uracil + 2-Deoxy-D-ribose 1-phosphate (R02484, EC 2.4.2.2). Catalysed by pyrimidine-nucleoside phosphorylase: Swol_0609.
* dTMP => Thymidine. dTMP + H2O <=> Thymidine + Orthophosphate (R01569, EC 3.1.3.5). Catalysed by 5'/3'-nucleotidase: Swol_1150.
* Thymidine => dTMP. ATP + Thymidine <=> ADP + dTMP (R01567, EC 2.7.1.21). Catalysed by thymidine kinase: Swol_1112.
* Thymidine <=> Thymine + 2-Deoxy-D-ribose 1-phosphate. Thymidine + Orthophosphate <=> Thymine + 2-Deoxy-D-ribose 1-phosphate (R01570, EC 2.4.2.2). Catalysed by pyrimidine-nucleoside phosphorylase: Swol_0609.
* dTTP => dTMP. dTTP + H2O <=> dTMP + Diphosphate (R11323, EC 3.6.1.9, 3.6.1.-). Catalysed by nucleoside triphosphate diphosphatase: Swol_0082; nucleoside triphosphate pyrophosphatase: Swol_1643.
* UTP => UMP. UTP + H2O <=> UMP + Diphosphate (R00662, EC 3.6.1.9, 3.6.1.-). Catalysed by nucleoside triphosphate diphosphatase: Swol_0082; nucleoside triphosphate pyrophosphatase: Swol_1643.
* UTP => dUTP. UTP + Formate <=> dUTP + CO2 + H2O (R11635, EC 1.1.98.6). Catalysed by ribonucleoside-triphosphate reductase (formate): Swol_2273.
* CTP => CMP. CTP + H2O <=> CMP + Diphosphate (R00515, EC 3.6.1.9, 3.6.1.-). Catalysed by nucleoside triphosphate diphosphatase: Swol_0082; nucleoside triphosphate pyrophosphatase: Swol_1643.
* Cytosine <=> Cytidine. Cytidine + Orthophosphate <=> Cytosine + alpha-D-Ribose 1-phosphate (R02296, EC 2.4.2.2). Catalysed by pyrimidine-nucleoside phosphorylase: Swol_0609.
* Cytidine => CMP. ATP + Cytidine <=> ADP + CMP (R00513, EC 2.7.1.48). Catalysed by uridine kinase: Swol_1101.
* CMP => Cytidine. CMP + H2O <=> Cytidine + Orthophosphate (R00511, EC 3.1.3.5). Catalysed by 5'/3'-nucleotidase: Swol_1150.
* Cytidine => CMP. UTP + Cytidine <=> UDP + CMP (R00516). Catalysed by uridine kinase: Swol_1101.
* CMP <=> CDP. ATP + CMP <=> ADP + CDP (R00512, EC 2.7.4.25). Catalysed by CMP/dCMP kinase: Swol_1346.
* dCMP => dUMP. dCMP + H2O <=> dUMP + Ammonia (R01663, EC 3.5.4.12). Catalysed by dCMP deaminase: Swol_2391.
* dCMP => Deoxycytidine. dCMP + H2O <=> Deoxycytidine + Orthophosphate (R01664, EC 3.1.3.5). Catalysed by 5'/3'-nucleotidase: Swol_1150.
* dCMP <=> dCDP. ATP + dCMP <=> ADP + dCDP (R01665, EC 2.7.4.25). Catalysed by CMP/dCMP kinase: Swol_1346.
* Deoxycytidine => Deoxyuridine. Deoxycytidine + H2O <=> Deoxyuridine + Ammonia (R02485, EC 3.5.4.5). Catalysed by cytidine deaminase: Swol_1562.
* Cytidine => CMP. GTP + Cytidine <=> GDP + CMP (R00517, EC 2.7.1.48). Catalysed by uridine kinase: Swol_1101.
* Cytidine => CMP. dATP + Cytidine <=> dADP + CMP (R01548). Catalysed by uridine kinase: Swol_1101.
* Cytidine => Uridine. Cytidine + H2O <=> Uridine + Ammonia (R01878, EC 3.5.4.5). Catalysed by cytidine deaminase: Swol_1562.
* Cytidine => CMP. dGTP + Cytidine <=> dGDP + CMP (R02091). Catalysed by uridine kinase: Swol_1101.
* Cytidine => CMP. dCTP + Cytidine <=> dCDP + CMP (R02371). Catalysed by uridine kinase: Swol_1101.
* Cytidine => CMP. dUTP + Cytidine <=> dUDP + CMP (R02372). Catalysed by uridine kinase: Swol_1101.
* CTP => dCTP. CTP + Formate <=> dCTP + CO2 + H2O (R11636, EC 1.1.98.6). Catalysed by ribonucleoside-triphosphate reductase (formate): Swol_2273.
* 2',3'-Cyclic UMP => 3'-UMP. 2',3'-Cyclic UMP + H2O <=> 3'-UMP (R03538, EC 3.1.4.16). Catalysed by 2',3'-cyclic-nucleotide 2'-phosphodiesterase: Swol_1251.
* 3'-UMP => Uridine. 3'-UMP + H2O <=> Uridine + Orthophosphate (R01877, EC 3.1.3.6). Catalysed by 5'/3'-nucleotidase: Swol_1150.
* 2',3'-Cyclic CMP => 3'-CMP. 2',3'-Cyclic CMP + H2O <=> 3'-CMP (R03929, EC 3.1.4.16). Catalysed by 2',3'-cyclic-nucleotide 2'-phosphodiesterase: Swol_1251.
* 3'-CMP => Cytidine. 3'-CMP + H2O <=> Cytidine + Orthophosphate (R02370, EC 3.1.3.6). Catalysed by 5'/3'-nucleotidase: Swol_1150.

The pathway described above: Pyrimidine metabolism - Syntrophomonas wolfei
KEGG pathway swo00240
Class: Metabolism > Nucleotide metabolism
